Organism: Clostridium tagluense. Proteins placed by automatic annotation (unreviewed entries).

Sub-pathway: S-adenosylmethioninamine from S-adenosyl-L-methionine
Step 1 of 1: adenosylmethionine decarboxylase (EC 4.1.1.50). Genes: speD (Ctaglu_14020, A0A401UJY2)
  S-adenosyl-L-methionine + H(+) = S-adenosyl 3-(methylsulfanyl)propylamine + CO2 [RHEA:15981]

Pathway: S-adenosylmethioninamine biosynthesis (amine and polyamine biosynthesis) in Clostridium tagluense.
